A KEGG organism pathway
Organism: Mycobacterium ulcerans (Prokaryotes > Bacteria > Actinomycetota > Mycobacterium)
Derived from the reference map by orthology, which does not show that the pathway is active here.

Reaction sequence 1:
1) beta-D-Glucose 6-phosphate => D-Glucono-1,5-lactone 6-phosphate. beta-D-Glucose 6-phosphate + NADP+ <=> D-Glucono-1,5-lactone 6-phosphate + NADPH + H+ (R02736, EC 1.1.1.363, 1.1.1.49). Catalysed by glucose-6-phosphate 1-dehydrogenase: zwf1 (MUL_0149), zwf2 (MUL_1842). Alternatively: beta-D-Glucose 6-phosphate + NAD+ <=> D-Glucono-1,5-lactone 6-phosphate + NADH + H+ (R10907, EC 1.1.1.363). Catalysed by glucose-6-phosphate 1-dehydrogenase: zwf1, zwf2.
2) D-Glucono-1,5-lactone 6-phosphate => 6-Phospho-D-gluconate. D-Glucono-1,5-lactone 6-phosphate + H2O <=> 6-Phospho-D-gluconate (R02035, EC 3.1.1.31). Catalysed by 6-phosphogluconolactonase: devB (MUL_1840).
3) 6-Phospho-D-gluconate => D-Ribulose 5-phosphate. 6-Phospho-D-gluconate + NADP+ <=> D-Ribulose 5-phosphate + CO2 + NADPH + H+ (R01528, EC 1.1.1.44). Catalysed by 6-phosphogluconate dehydrogenase: gnd2 (MUL_0148), gnd1 (MUL_3035). Alternatively: 6-Phospho-D-gluconate + NAD+ <=> D-Ribulose 5-phosphate + CO2 + NADH + H+ (R10221, EC 1.1.1.343). Catalysed by 6-phosphogluconate dehydrogenase: gnd2, gnd1.
4) D-Ribulose 5-phosphate <=> D-Xylulose 5-phosphate (R01529, EC 5.1.3.1). Catalysed by ribulose-phosphate 3-epimerase: rpe (MUL_1804).
5) From the product of step 3: D-Ribulose 5-phosphate <=> D-Ribose 5-phosphate. D-Ribose 5-phosphate <=> D-Ribulose 5-phosphate (R01056, EC 5.3.1.6). Catalysed by ribose 5-phosphate isomerase B: rpiB (MUL_3738).
6) D-Ribose 5-phosphate + D-Xylulose 5-phosphate <=> Sedoheptulose 7-phosphate + D-Glyceraldehyde 3-phosphate. Sedoheptulose 7-phosphate + D-Glyceraldehyde 3-phosphate <=> D-Ribose 5-phosphate + D-Xylulose 5-phosphate (R01641, EC 2.2.1.1). Catalysed by transketolase: tkt (MUL_1844).
7) Sedoheptulose 7-phosphate + D-Glyceraldehyde 3-phosphate <=> D-Erythrose 4-phosphate + D-Fructose 6-phosphate (R08575, EC 2.2.1.2). Catalysed by transaldolase: tal (MUL_1843).
8) D-Erythrose 4-phosphate + D-Xylulose 5-phosphate <=> D-Fructose 6-phosphate + D-Glyceraldehyde 3-phosphate. D-Fructose 6-phosphate + D-Glyceraldehyde 3-phosphate <=> D-Erythrose 4-phosphate + D-Xylulose 5-phosphate (R01067, EC 2.2.1.1). Catalysed by transketolase: tkt.
9) D-Fructose 6-phosphate <=> alpha-D-Glucose 6-phosphate. alpha-D-Glucose 6-phosphate <=> D-Fructose 6-phosphate (R13199, EC 5.3.1.9). Catalysed by glucose-6-phosphate isomerase: pgi (MUL_4416).
10) alpha-D-Glucose 6-phosphate <=> beta-D-Glucose 6-phosphate (R02739, EC 5.3.1.9). Catalysed by glucose-6-phosphate isomerase: pgi.

Reaction sequence 2 (genes listed for only part of it):
1) D-Ribulose 5-phosphate + Formaldehyde <=> D-arabino-Hex-3-ulose 6-phosphate. Reaction R05338. No gene is listed for this step.
2) D-arabino-Hex-3-ulose 6-phosphate <=> D-Fructose 6-phosphate. Reaction R05339. No gene is listed for this step.
3) D-Fructose 6-phosphate => D-Fructose 1,6-bisphosphate. ATP + D-Fructose 6-phosphate <=> ADP + D-Fructose 1,6-bisphosphate (R00756, EC 2.7.1.11). Catalysed by ATP-dependent phosphofructokinase / diphosphate-dependent phosphofructokinase: pfkA (MUL_1940).
4) D-Fructose 1,6-bisphosphate <=> D-Glyceraldehyde 3-phosphate. D-Fructose 1,6-bisphosphate <=> Glycerone phosphate + D-Glyceraldehyde 3-phosphate (R01068, EC 4.1.2.13). Catalysed by fructose-bisphosphate aldolase, class II: fba (MUL_0103).

Further reactions:
- D-Ribose 5-phosphate <=> 5-Phospho-alpha-D-ribose 1-diphosphate. ATP + D-Ribose 5-phosphate <=> AMP + 5-Phospho-alpha-D-ribose 1-diphosphate (R01049, EC 2.7.6.1). Catalysed by ribose-phosphate pyrophosphokinase: prsA (MUL_4638).
- D-Xylulose 5-phosphate => D-Glyceraldehyde 3-phosphate. D-Xylulose 5-phosphate + Orthophosphate <=> Acetyl phosphate + D-Glyceraldehyde 3-phosphate + H2O (R01621, EC 4.1.2.9). Catalysed by xylulose-5-phosphate/fructose-6-phosphate phosphoketolase: xfp (MUL_3012).
- D-Fructose 6-phosphate <=> D-Fructose 1,6-bisphosphate. Diphosphate + D-Fructose 6-phosphate <=> Orthophosphate + D-Fructose 1,6-bisphosphate (R00764, EC 2.7.1.90). Catalysed by ATP-dependent phosphofructokinase / diphosphate-dependent phosphofructokinase: pfkA.
- D-Fructose 1,6-bisphosphate => D-Fructose 6-phosphate. D-Fructose 1,6-bisphosphate + H2O <=> D-Fructose 6-phosphate + Orthophosphate (R00762, EC 3.1.3.11). Catalysed by fructose-1,6-bisphosphatase II: glpX (MUL_0180).
- alpha-D-Glucose 6-phosphate <=> beta-D-Fructose 6-phosphate (R02740, EC 5.3.1.9). Catalysed by glucose-6-phosphate isomerase: pgi.
- D-Gluconic acid => 6-Phospho-D-gluconate. ATP + D-Gluconic acid <=> ADP + 6-Phospho-D-gluconate (R01737, EC 2.7.1.12). Catalysed by gluconokinase: MUL_2259.
- alpha-D-Ribose 1-phosphate <=> D-Ribose 5-phosphate (R01057, EC 5.4.2.2). Catalysed by phosphoglucomutase: pgmA (MUL_3442).
- 2-Deoxy-D-ribose 5-phosphate <=> D-Glyceraldehyde 3-phosphate. 2-Deoxy-D-ribose 5-phosphate <=> D-Glyceraldehyde 3-phosphate + Acetaldehyde (R01066, EC 4.1.2.4). Catalysed by deoxyribose-phosphate aldolase: deoC (MUL_4546).

Compounds on the reference map, across all species:
Pyruvate; D-Glucose; D-Fructose 6-phosphate; D-Ribose 5-phosphate; D-Glyceraldehyde 3-phosphate; 5-Phospho-alpha-D-ribose 1-diphosphate; D-Ribose; 3-Phospho-D-glycerate; D-Glucono-1,5-lactone; D-Ribulose 5-phosphate; 2-Dehydro-3-deoxy-D-gluconate; beta-D-Glucose; D-Xylulose 5-phosphate; D-Gluconic acid; D-Glycerate; D-Erythrose 4-phosphate; 6-Phospho-D-gluconate; D-Fructose 1,6-bisphosphate; D-Glyceraldehyde; alpha-D-Ribose 1-phosphate; 2-Phospho-D-glycerate; alpha-D-Glucose 6-phosphate; 2-Deoxy-D-ribose 1-phosphate; 2-Deoxy-D-ribose 5-phosphate; D-Ribose 1,5-bisphosphate; beta-D-Glucose 6-phosphate; D-Ribulose 1,5-bisphosphate; 6-Phospho-2-dehydro-D-gluconate; D-Glucono-1,5-lactone 6-phosphate; Deoxyribose; Sedoheptulose; 2-Amino-2-deoxy-D-gluconate; 2-Dehydro-3-deoxy-6-phospho-D-gluconate; Sedoheptulose 7-phosphate; D-arabino-Hex-3-ulose 6-phosphate; 2-Keto-D-gluconic acid; D-Glucosaminate-6-phosphate

This pathway is Pentose phosphate pathway - Mycobacterium ulcerans.
KEGG pathway mul00030
Class: Metabolism > Carbohydrate metabolism

The pentose phosphate pathway is a process of glucose turnover that produces NADPH as reducing equivalents and pentoses as essential parts of nucleotides. There are two different phases in the pathway. One is irreversible oxidative phase in which glucose-6P is converted to ribulose-5P by oxidative decarboxylation, and NADPH is generated. The other is reversible non-oxidative phase in which phosphorylated sugars are interconverted to generate xylulose-5P, ribulose-5P, and ribose-5P. Phosphoribosyl pyrophosphate (PRPP) formed from ribose-5P is an activated compound used in the biosynthesis of histidine and purine/pyrimidine nucleotides. This pathway map also shows the Entner-Doudoroff pathway where 6-P-gluconate is dehydrated and then cleaved into pyruvate and glyceraldehyde-3P.

Modules complete in this genome:
- Pentose phosphate pathway (Pentose phosphate cycle) (M00004)
- PRPP biosynthesis, ribose-5P => PRPP (M00005)
- Pentose phosphate pathway, oxidative phase, glucose-6P => ribulose-5P (M00006)
- Pentose phosphate pathway, non-oxidative phase, fructose-6P => ribose-5P (M00007)

Related pathways:
- Glycolysis / Gluconeogenesis; Pentose and glucuronate interconversions; Galactose metabolism; Purine metabolism; Pyrimidine metabolism; Histidine metabolism; Glyoxylate and dicarboxylate metabolism; Vitamin B6 metabolism
